Dimethylallyl diphosphate biosynthesis in Lachnellula cervina

Class: Isoprenoid biosynthesis. Proteins placed by automatic annotation (unreviewed entries).

Sub-pathway: dimethylallyl diphosphate from isopentenyl diphosphate
Step 1 of 1: isopentenyl-diphosphate Delta-isomerase (EC 5.3.3.2). Genes: idi1 (LCER1_G005938, A0A7D8UW20)
  isopentenyl diphosphate = dimethylallyl diphosphate [RHEA:23284]
